Paraburkholderia_fungorum_MAG_04_testmultiplegenomes (TheMEMOLab/SalmonMicrobialGenomeAtlas_SMGA): Reactions with no subsystem (part 4 of 4)
Organism: Paraburkholderia fungorum
346 reactions and 333 genes.

reaction | equation | compartment | EC | gene rule | PMID
diacylglycerol kinase n C14 1 | ATP + 1,2-Diacyl-sn-glycerol (ditetradec-7-enoyl, n-C14:1) → ADP + 1,2-ditetradec-7-enoyl-sn-glycerol 3-phosphate | cytosol | 2.7.1.107 | Paraburkholderia_fungorum_MAG_04__testmultiplegenomes.RAST.CDS.2862 | -
CDP diacylglycerol synthetase n C14 1 | CTP + 1,2-ditetradec-7-enoyl-sn-glycerol 3-phosphate → H+ + Diphosphate + CDP-1,2-ditetradec-7-enoylglycerol | cytosol | 2.7.7.41 | Paraburkholderia_fungorum_MAG_04__testmultiplegenomes.RAST.CDS.7538 | -
CDP Diacylglycerol pyrophostatase n C14 1 | H2O + CDP-1,2-ditetradec-7-enoylglycerol → H+ + CMP + 1,2-ditetradec-7-enoyl-sn-glycerol 3-phosphate | cytosol | 3.6.1.26 | Paraburkholderia_fungorum_MAG_04__testmultiplegenomes.RAST.CDS.3320 | -
diacylglycerol kinase n C16 0 | ATP + 1,2-Diacyl-sn-glycerol (dihexadecanoyl, n-C16:0) → ADP + 1,2-dihexadecanoyl-sn-glycerol 3-phosphate | cytosol | 2.7.1.107 | Paraburkholderia_fungorum_MAG_04__testmultiplegenomes.RAST.CDS.2862 | -
CDP diacylglycerol synthetase n C16 0 | CTP + 1,2-dihexadecanoyl-sn-glycerol 3-phosphate → H+ + Diphosphate + CDP-1,2-dihexadecanoylglycerol | cytosol | 2.7.7.41 | Paraburkholderia_fungorum_MAG_04__testmultiplegenomes.RAST.CDS.7538 | -
CDP Diacylglycerol pyrophostatase n C16 0 | H2O + CDP-1,2-dihexadecanoylglycerol → H+ + CMP + 1,2-dihexadecanoyl-sn-glycerol 3-phosphate | cytosol | 3.6.1.26 | Paraburkholderia_fungorum_MAG_04__testmultiplegenomes.RAST.CDS.3320 | -
diacylglycerol kinase n C16 1 | ATP + 1,2-Diacyl-sn-glycerol (dihexadec-9-enoyl, n-C16:1) → ADP + 1,2-dihexadec-9-enoyl-sn-glycerol 3-phosphate | cytosol | 2.7.1.107 | Paraburkholderia_fungorum_MAG_04__testmultiplegenomes.RAST.CDS.2862 | -
CDP diacylglycerol synthetase n C16 1 | CTP + 1,2-dihexadec-9-enoyl-sn-glycerol 3-phosphate → H+ + Diphosphate + CDP-1,2-dihexadec-9-enoylglycerol | cytosol | 2.7.7.41 | Paraburkholderia_fungorum_MAG_04__testmultiplegenomes.RAST.CDS.7538 | -
CDP Diacylglycerol pyrophostatase n C16 1 | H2O + CDP-1,2-dihexadec-9-enoylglycerol → H+ + CMP + 1,2-dihexadec-9-enoyl-sn-glycerol 3-phosphate | cytosol | 3.6.1.26 | Paraburkholderia_fungorum_MAG_04__testmultiplegenomes.RAST.CDS.3320 | -
diacylglycerol kinase n C18 0 | ATP + 1,2-Diacyl-sn-glycerol (dioctadecanoyl, n-C18:0) → ADP + 1,2-dioctadecanoyl-sn-glycerol 3-phosphate | cytosol | 2.7.1.107 | Paraburkholderia_fungorum_MAG_04__testmultiplegenomes.RAST.CDS.2862 | -
CDP diacylglycerol synthetase n C18 0 | CTP + 1,2-dioctadecanoyl-sn-glycerol 3-phosphate → H+ + Diphosphate + CDP-1,2-dioctadecanoylglycerol | cytosol | 2.7.7.41 | Paraburkholderia_fungorum_MAG_04__testmultiplegenomes.RAST.CDS.7538 | -
CDP Diacylglycerol pyrophostatase n C18 0 | H2O + CDP-1,2-dioctadecanoylglycerol → H+ + CMP + 1,2-dioctadecanoyl-sn-glycerol 3-phosphate | cytosol | 3.6.1.26 | Paraburkholderia_fungorum_MAG_04__testmultiplegenomes.RAST.CDS.3320 | -
RXN0 382c | ATP + 1-deoxy-D-xylulose → H+ + ADP + 1-deoxy-D-xylulose 5-phosphate | cytosol | 2.7.1.- | Paraburkholderia_fungorum_MAG_04__testmultiplegenomes.RAST.CDS.5351 or Paraburkholderia_fungorum_MAG_04__testmultiplegenomes.RAST.CDS.8687 or Paraburkholderia_fungorum_MAG_04__testmultiplegenomes.RAST.CDS.8667 or Paraburkholderia_fungorum_MAG_04__testmultiplegenomes.RAST.CDS.8680 | -
RXN 13418c | O2 + Isethionic acid + Reduced FMN → H2O + H+ + FMN + Sulfite + Glycolaldehyde | cytosol | 1.14.14.5 | Paraburkholderia_fungorum_MAG_04__testmultiplegenomes.RAST.CDS.6789 | -
FMNH2 dependent monooxygenase ethanesulfonate | O2 + Ethanesulfonate + Reduced FMN → H2O + H+ + FMN + Acetaldehyde + Sulfite | cytosol | - | Paraburkholderia_fungorum_MAG_04__testmultiplegenomes.RAST.CDS.6789 | -
FMNH2 dependent monooxygenase butanesulfonate | O2 + Butanesulfonate + Reduced FMN → H2O + H+ + FMN + Sulfite + Butanal | cytosol | 1.14.14.5 | Paraburkholderia_fungorum_MAG_04__testmultiplegenomes.RAST.CDS.6789 | -
FMNH2 dependent monooxygenase sulfoacetate | O2 + Sulfoacetate + Reduced FMN → H2O + H+ + Glyoxylate + FMN + Sulfite | cytosol | - | Paraburkholderia_fungorum_MAG_04__testmultiplegenomes.RAST.CDS.6789 | -
FeIII reduction | 2 Iron (Fe3+) + FADH2 → 3 H+ + 2 Fe2+ + FAD | cytosol | - | unknown gene | -
enterobactin FeIII binding spontaneous | Enterochelin + Iron (Fe3+) → Fe-enterobactin | extracellular space | - | unknown gene | -
GDP mannose mannosyl hydrolase | H2O + GDP-D-mannose ⇌ GDP + D-Mannose | cytosol | - | Paraburkholderia_fungorum_MAG_04__testmultiplegenomes.RAST.CDS.7229 | -
Glycolate oxidase | Glycolate + Ubiquinone-8 → Glyoxylate + Ubiquinol-8 | cytosol | - | (Paraburkholderia_fungorum_MAG_04__testmultiplegenomes.RAST.CDS.1075 or Paraburkholderia_fungorum_MAG_04__testmultiplegenomes.RAST.CDS.2552) and (Paraburkholderia_fungorum_MAG_04__testmultiplegenomes.RAST.CDS.1076 or Paraburkholderia_fungorum_MAG_04__testmultiplegenomes.RAST.CDS.2553) and (Paraburkholderia_fungorum_MAG_04__testmultiplegenomes.RAST.CDS.1074 or Paraburkholderia_fungorum_MAG_04__testmultiplegenomes.RAST.CDS.2551) | -
Gp4G hydrolase | H2O + gppppg ⇌ 2 GDP | cytosol | - | Paraburkholderia_fungorum_MAG_04__testmultiplegenomes.RAST.CDS.7283 | -
LPS heptose kinase I LPS core synthesis | ATP + Heptosyl-heptosyl-kdo2-lipidA → 4 H+ + ADP + Phospho-heptosyl-heptosyl-kdo2-lipidA | cytosol | - | unknown gene | -
heptosyltransferase III LPS core synthesis | ADP-L-glycero-D-manno-heptose + Phospho-heptosyl-heptosyl-kdo2-lipidA → ADP + Heptosyl-phospho-heptosyl-heptosyl-kdo2-lipidA | cytosol | - | unknown gene | -
LPS heptose kinase II LPS core synthesis | ATP + Heptosyl-phospho-heptosyl-heptosyl-kdo2-lipidA → H+ + ADP + Phospho-heptosyl-phospho-heptosyl-heptosyl-kdo2-lipidA | cytosol | - | unknown gene | -
3 deoxy D manno octulosonic acid transferase III LPS core biosynthesis | CMP-3-deoxy-D-manno-octulosonate + Phospho-heptosyl-phospho-heptosyl-heptosyl-kdo2-lipidA → H+ + CMP + Kdo-phospho-heptosyl-phospho-heptosyl-heptosyl-kdo2-lipidA | cytosol | - | unknown gene | -
rhamnosyltransferase I LPS core biosynthesis | 4 H+ + DTDP-L-rhamnose + Kdo-phospho-heptosyl-phospho-heptosyl-heptosyl-kdo2-lipidA → DTDP + Inner core oligosaccharide lipid A (E coli) | cytosol | - | unknown gene | -
glucosyltransferase I LPS core synthesis | UDPglucose + Inner core oligosaccharide lipid A (E coli) → 4 H+ + UDP + Glucosyl-inner core oligosaccharide lipid A | cytosol | - | unknown gene | -
galactosyltransferase I LPS core synthesis | UDPglucose + Glucosyl-inner core oligosaccharide lipid A → UDP + Galactosyl-glucosyl-inner core oligosaccharide lipid A | cytosol | - | unknown gene | -
glucosyltransferase II LPS core synthesis | UDPglucose + Galactosyl-glucosyl-inner core oligosaccharide lipid A → UDP + Glucosyl-galactosyl-glucosyl-inner core oligosaccharide lipid A | cytosol | - | unknown gene | -
glucosyltransferase III LPS core synthesis | UDPglucose + Glucosyl-galactosyl-glucosyl-inner core oligosaccharide lipid A → UDP + Glucosyl-glucosyl-galactosyl-glucosyl-inner core oligosaccharide lipid A | cytosol | - | unknown gene | -
heptosyltransferase IV LPS core synthesis | ADP-L-glycero-D-manno-heptose + Glucosyl-glucosyl-galactosyl-glucosyl-inner core oligosaccharide lipid A → ADP + Core oligosaccharide lipid A | cytosol | - | unknown gene | -
lactate oxidation | L-Lactate + Ubiquinone-8 → Pyruvate + Ubiquinol-8 | cytosol | 1.1.2.3 | Paraburkholderia_fungorum_MAG_04__testmultiplegenomes.RAST.CDS.7315 or Paraburkholderia_fungorum_MAG_04__testmultiplegenomes.RAST.CDS.7596 or Paraburkholderia_fungorum_MAG_04__testmultiplegenomes.RAST.CDS.6572 | -
Lysophospholipase L2 2 acylglycerophosphotidate n C14 1 | H2O + 2-tetradec-7-enoyl-sn-glycerol 3-phosphate → 2 H+ + Glycerol 3-phosphate + Tetradecenoate (n-C14:1) | cytosol | 3.1.1.5 | Paraburkholderia_fungorum_MAG_04__testmultiplegenomes.RAST.CDS.4927 | -
Lysophospholipase L2 2 acylglycerophosphoethanolamine n C14 1 | H2O + 2-Acyl-sn-glycero-3-phosphoethanolamine (n-C14:1) → H+ + Sn-Glycero-3-phosphoethanolamine + Tetradecenoate (n-C14:1) | cytosol | 3.1.1.5 | Paraburkholderia_fungorum_MAG_04__testmultiplegenomes.RAST.CDS.4927 | -
Lysophospholipase L2 2 acylglycerophosphoglycerol n C14 1 | H2O + 2-Acyl-sn-glycero-3-phosphoglycerol (n-C14:1) → H+ + Tetradecenoate (n-C14:1) + Glycerophosphoglycerol | cytosol | 3.1.1.5 | Paraburkholderia_fungorum_MAG_04__testmultiplegenomes.RAST.CDS.4927 | -
murein D D endopeptidase murein4px4px4p periplasm | H2O + Three disacharide linked murein units (tetrapeptide crosslinked tetrapeptide (A2pm->D-ala) & tetrapeptide corsslinked tetrapeptide (A2pm->D-ala)) (middle of chain) ⇌ Three disacharide linked murein units (tetrapeptide crosslinked tetrapeptide (A2pm->D-ala), one uncrosslinked tetrapaptide) (middle of chain) | cytosol | - | Paraburkholderia_fungorum_MAG_04__testmultiplegenomes.RAST.CDS.6404 or Paraburkholderia_fungorum_MAG_04__testmultiplegenomes.RAST.CDS.8650 | -
Maltodextrin phosphorylase maltohexaose | Phosphate + Maltohexaose ⇌ D-Glucose 1-phosphate + Maltopentaose | cytosol | - | Paraburkholderia_fungorum_MAG_04__testmultiplegenomes.RAST.CDS.3142 | -
Maltodextrin phosphorylase maltopentaose | Phosphate + Maltopentaose ⇌ D-Glucose 1-phosphate + Maltotetraose | cytosol | - | Paraburkholderia_fungorum_MAG_04__testmultiplegenomes.RAST.CDS.3142 | -
polyphosphate kinase | ATP + Phosphate ⇌ ADP + Diphosphate | cytosol | 2.7.4.1 | Paraburkholderia_fungorum_MAG_04__testmultiplegenomes.RAST.CDS.4106 | -
Sulfate adenyltransferase | ATP + H2O + GTP + Sulfate → H+ + Phosphate + Diphosphate + GDP + Adenosine 5'-phosphosulfate | cytosol | - | Paraburkholderia_fungorum_MAG_04__testmultiplegenomes.RAST.CDS.7977 and Paraburkholderia_fungorum_MAG_04__testmultiplegenomes.RAST.CDS.7976 | -
Spermidine acetyltransferase N8 | Acetyl-CoA + Spermidine → H+ + CoA + N8-Acetylspermidine | cytosol | 2.3.1.57 | Paraburkholderia_fungorum_MAG_04__testmultiplegenomes.RAST.CDS.5563 | -
Guanylate kinase | H+ + GMP + DATP ⇌ GDP + DADP | cytosol | - | Paraburkholderia_fungorum_MAG_04__testmultiplegenomes.RAST.CDS.4831 | -
acyl CoA dehydrogenase octanoyl CoA | H+ + NADH + Trans-Oct-2-enoyl-CoA → NAD+ + Octanoyl-CoA (n-C8:0CoA) | cytosol | - | Paraburkholderia_fungorum_MAG_04__testmultiplegenomes.RAST.CDS.5477 | -
acyl CoA dehydrogenase decanoyl CoA | H+ + NADH + Trans-Dec-2-enoyl-CoA → NAD+ + Decanoyl-CoA (n-C10:0CoA) | cytosol | - | Paraburkholderia_fungorum_MAG_04__testmultiplegenomes.RAST.CDS.5477 | -
acyl CoA dehydrogenase dodecanoyl CoA | H+ + NADH + Trans-Dodec-2-enoyl-CoA → NAD+ + Dodecanoyl-CoA (n-C12:0CoA) | cytosol | - | Paraburkholderia_fungorum_MAG_04__testmultiplegenomes.RAST.CDS.5477 | -
acyl CoA dehydrogenase tetradecanoyl CoA | H+ + NADH + Trans-Tetradec-2-enoyl-CoA → NAD+ + Tetradecanoyl-CoA (n-C14:0CoA) | cytosol | - | Paraburkholderia_fungorum_MAG_04__testmultiplegenomes.RAST.CDS.5477 | -
NAD kinase dTTP | NAD+ + DTTP → H+ + NADP+ + DTDP | cytosol | 2.7.1.23 | Paraburkholderia_fungorum_MAG_04__testmultiplegenomes.RAST.CDS.1061 | -
succinate dehyrdogenase | FADH2 + Ubiquinone-8 → H+ + FAD + Ubiquinol-8 | cytosol | - | Paraburkholderia_fungorum_MAG_04__testmultiplegenomes.RAST.CDS.9071 or Paraburkholderia_fungorum_MAG_04__testmultiplegenomes.RAST.CDS.9072 | -
isoheptadecanoyl Diacylglycerol kinase | ATP + 12dihdglyc ⇌ ADP + pai17 | cytosol | 2.7.1.107 | Paraburkholderia_fungorum_MAG_04__testmultiplegenomes.RAST.CDS.2862 | -
isoheptadecanoyl phosphatidate cytidylyltransferase | CTP + pai17 → H+ + Diphosphate + cdpdihpdecg | cytosol | 2.7.7.41 | Paraburkholderia_fungorum_MAG_04__testmultiplegenomes.RAST.CDS.7538 | -
anteisoheptadecanoyl Diacylglycerol kinase | ATP + 12daihdglyc ⇌ ADP + paai17 | cytosol | 2.7.1.107 | Paraburkholderia_fungorum_MAG_04__testmultiplegenomes.RAST.CDS.2862 | -
anteisoheptadecanoyl phosphatidate cytidylyltransferase | CTP + paai17 → H+ + Diphosphate + cdpdaihpdecg | cytosol | 2.7.7.41 | Paraburkholderia_fungorum_MAG_04__testmultiplegenomes.RAST.CDS.7538 | -
isotetradecanoyl Diacylglycerol kinase | ATP + 12ditdglyc ⇌ ADP + pai14 | cytosol | 2.7.1.107 | Paraburkholderia_fungorum_MAG_04__testmultiplegenomes.RAST.CDS.2862 | -
isotetradecanoyl phosphatidate cytidylyltransferase | CTP + pai14 → H+ + Diphosphate + cdpditdecg | cytosol | 2.7.7.41 | Paraburkholderia_fungorum_MAG_04__testmultiplegenomes.RAST.CDS.7538 | -
isopentadecanoyl Diacylglycerol kinase | ATP + 12dipdglyc ⇌ ADP + pai15 | cytosol | 2.7.1.107 | Paraburkholderia_fungorum_MAG_04__testmultiplegenomes.RAST.CDS.2862 | -
isopentadecanoyl phosphatidate cytidylyltransferase | CTP + pai15 → H+ + Diphosphate + cdpdipdecg | cytosol | 2.7.7.41 | Paraburkholderia_fungorum_MAG_04__testmultiplegenomes.RAST.CDS.7538 | -
anteisopentadecanoyl Diacylglycerol kinase | ATP + 12daipdglyc ⇌ ADP + paai15 | cytosol | 2.7.1.107 | Paraburkholderia_fungorum_MAG_04__testmultiplegenomes.RAST.CDS.2862 | -
anteisopentadecanoyl phosphatidate cytidylyltransferase | CTP + paai15 → H+ + Diphosphate + cdpdaipdecg | cytosol | 2.7.7.41 | Paraburkholderia_fungorum_MAG_04__testmultiplegenomes.RAST.CDS.7538 | -
isohexadecanoyl Diacylglycerol kinase | ATP + 12dixdglyc → ADP + pai16 | cytosol | 2.7.1.107 | Paraburkholderia_fungorum_MAG_04__testmultiplegenomes.RAST.CDS.2862 | -
isohexadecanoyl phosphatidate cytidylyltransferase | CTP + pai16 → H+ + Diphosphate + cdpdihdecg | cytosol | 2.7.7.41 | Paraburkholderia_fungorum_MAG_04__testmultiplegenomes.RAST.CDS.7538 | -
palmitoyl lipoteichoic acid synthesis n24 linked N acetylglucosamine substituted | 24 UDP-N-acetyl-D-glucosamine + palmtca1 ⇌ 24 UDP + palmtcaacgam | cytosol | 2.7.8.- | Paraburkholderia_fungorum_MAG_04__testmultiplegenomes.RAST.CDS.507 or Paraburkholderia_fungorum_MAG_04__testmultiplegenomes.RAST.CDS.505 | -
myristoyl lipoteichoic acid synthesis n24 linked N acetylglucosamine substituted | 24 UDP-N-acetyl-D-glucosamine + myrstca1 ⇌ 24 UDP + myrstcaacgam | cytosol | 2.7.8.- | Paraburkholderia_fungorum_MAG_04__testmultiplegenomes.RAST.CDS.507 or Paraburkholderia_fungorum_MAG_04__testmultiplegenomes.RAST.CDS.505 | -
stearoyl lipoteichoic acid synthesis n24 linked N acetylglucosamine substituted | 24 UDP-N-acetyl-D-glucosamine + sttca1 ⇌ 24 UDP + sttcaacgam | cytosol | 2.7.8.- | Paraburkholderia_fungorum_MAG_04__testmultiplegenomes.RAST.CDS.505 or Paraburkholderia_fungorum_MAG_04__testmultiplegenomes.RAST.CDS.507 | -
isotetradecanoyl lipoteichoic acid synthesis n24 linked N acetylglucosamine substituted | 24 UDP-N-acetyl-D-glucosamine + i14tca1 ⇌ 24 UDP + i14tcaacgam | cytosol | 2.7.8.- | Paraburkholderia_fungorum_MAG_04__testmultiplegenomes.RAST.CDS.505 or Paraburkholderia_fungorum_MAG_04__testmultiplegenomes.RAST.CDS.507 | -
isopentadecanoyl lipoteichoic acid synthesis n24 linked N acetylglucosamine substituted | 24 UDP-N-acetyl-D-glucosamine + i15tca1 ⇌ 24 UDP + i15tcaacgam | cytosol | 2.7.8.- | Paraburkholderia_fungorum_MAG_04__testmultiplegenomes.RAST.CDS.505 or Paraburkholderia_fungorum_MAG_04__testmultiplegenomes.RAST.CDS.507 | -
anteisopentadecanoyl lipoteichoic acid synthesis n24 linked N acetylglucosamine substituted | 24 UDP-N-acetyl-D-glucosamine + ai15tca1 ⇌ 24 UDP + ai15tcaacgam | cytosol | 2.7.8.- | Paraburkholderia_fungorum_MAG_04__testmultiplegenomes.RAST.CDS.505 or Paraburkholderia_fungorum_MAG_04__testmultiplegenomes.RAST.CDS.507 | -
isohexadecanoyl lipoteichoic acid synthesis n24 linked N acetylglucosamine substituted | 24 UDP-N-acetyl-D-glucosamine + i16tca1 ⇌ 24 UDP + i16tcaacgam | cytosol | 2.7.8.- | Paraburkholderia_fungorum_MAG_04__testmultiplegenomes.RAST.CDS.507 or Paraburkholderia_fungorum_MAG_04__testmultiplegenomes.RAST.CDS.505 | -
2 succinyl 6 hydroxy 2 4 cyclohexadiene 1 carboxylate synthase | Succinic semialdehyde + Isochorismate → Pyruvate + 2-Succinyl-6-hydroxy-2,4-cyclohexadiene-1-carboxylate | cytosol | - | unknown gene | -
4 phosphonooxythreonine NAD oxidoreductase | NAD+ + O-Phospho-4-hydroxy-L-threonine → CO2 + NADH + 3a2opp | cytosol | 1.1.1.262 | Paraburkholderia_fungorum_MAG_04__testmultiplegenomes.RAST.CDS.1128 or Paraburkholderia_fungorum_MAG_04__testmultiplegenomes.RAST.CDS.9426 | -
Methyltransferase | S-Adenosyl-L-methionine + thglu → H+ + S-Adenosyl-L-homocysteine + 5mthglu | cytosol | 2.1.1.- | Paraburkholderia_fungorum_MAG_04__testmultiplegenomes.RAST.CDS.1549 or Paraburkholderia_fungorum_MAG_04__testmultiplegenomes.RAST.CDS.1546 | -
malonate carboxy lyase biotin independentbiotin dependent | H+ + Malonate; propanedioate → CO2 + Acetate | cytosol | 4.1.1.88, 4.1.1.89 | Paraburkholderia_fungorum_MAG_04__testmultiplegenomes.RAST.CDS.7093 or Paraburkholderia_fungorum_MAG_04__testmultiplegenomes.RAST.CDS.7096 or Paraburkholderia_fungorum_MAG_04__testmultiplegenomes.RAST.CDS.7094 or Paraburkholderia_fungorum_MAG_04__testmultiplegenomes.RAST.CDS.7092 | -
methionyl aminopeptidase | H2O + Glycylproline → Glycine + L-Proline | cytosol | - | (Paraburkholderia_fungorum_MAG_04__testmultiplegenomes.RAST.CDS.7532 or Paraburkholderia_fungorum_MAG_04__testmultiplegenomes.RAST.CDS.2937) or Paraburkholderia_fungorum_MAG_04__testmultiplegenomes.RAST.CDS.8820 or Paraburkholderia_fungorum_MAG_04__testmultiplegenomes.RAST.CDS.5846 or Paraburkholderia_fungorum_MAG_04__testmultiplegenomes.RAST.CDS.4851 or Paraburkholderia_fungorum_MAG_04__testmultiplegenomes.RAST.CDS.2870 or Paraburkholderia_fungorum_MAG_04__testmultiplegenomes.RAST.CDS.8820 | -
proline oxidase | L-Proline + Ubiquinone-8 → H+ + 1-Pyrroline-5-carboxylate + Ubiquinol-8 | cytosol | 1.5.1.2 | Paraburkholderia_fungorum_MAG_04__testmultiplegenomes.RAST.CDS.3550 or Paraburkholderia_fungorum_MAG_04__testmultiplegenomes.RAST.CDS.3786 | -
RXN0 6979c | H2O + L alaninylleucine → L-Alanine + L-Leucine | cytosol | 3.4.13.18 | (Paraburkholderia_fungorum_MAG_04__testmultiplegenomes.RAST.CDS.2937 or Paraburkholderia_fungorum_MAG_04__testmultiplegenomes.RAST.CDS.7532) or Paraburkholderia_fungorum_MAG_04__testmultiplegenomes.RAST.CDS.8820 or Paraburkholderia_fungorum_MAG_04__testmultiplegenomes.RAST.CDS.5846 or Paraburkholderia_fungorum_MAG_04__testmultiplegenomes.RAST.CDS.4851 or Paraburkholderia_fungorum_MAG_04__testmultiplegenomes.RAST.CDS.2870 or Paraburkholderia_fungorum_MAG_04__testmultiplegenomes.RAST.CDS.8820 | -
Protein biosynthesis | → proteinsynth | cytosol | - | (Paraburkholderia_fungorum_MAG_04__testmultiplegenomes.RAST.CDS.582 and Paraburkholderia_fungorum_MAG_04__testmultiplegenomes.RAST.CDS.4225 and (Paraburkholderia_fungorum_MAG_04__testmultiplegenomes.RAST.CDS.3818 or Paraburkholderia_fungorum_MAG_04__testmultiplegenomes.RAST.CDS.9153) and (Paraburkholderia_fungorum_MAG_04__testmultiplegenomes.RAST.CDS.1970 or Paraburkholderia_fungorum_MAG_04__testmultiplegenomes.RAST.CDS.7014 or Paraburkholderia_fungorum_MAG_04__testmultiplegenomes.RAST.CDS.380 or Paraburkholderia_fungorum_MAG_04__testmultiplegenomes.RAST.CDS.7022 or Paraburkholderia_fungorum_MAG_04__testmultiplegenomes.RAST.CDS.1978) and (Paraburkholderia_fungorum_MAG_04__testmultiplegenomes.RAST.CDS.6516 or Paraburkholderia_fungorum_MAG_04__testmultiplegenomes.RAST.CDS.2115) and Paraburkholderia_fungorum_MAG_04__testmultiplegenomes.RAST.CDS.4224 and Paraburkholderia_fungorum_MAG_04__testmultiplegenomes.RAST.CDS.4210 and Paraburkholderia_fungorum_MAG_04__testmultiplegenomes.RAST.CDS.287 and Paraburkholderia_fungorum_MAG_04__testmultiplegenomes.RAST.CDS.6434 and Paraburkholderia_fungorum_MAG_04__testmultiplegenomes.RAST.CDS.4211 and Paraburkholderia_fungorum_MAG_04__testmultiplegenomes.RAST.CDS.583 and Paraburkholderia_fungorum_MAG_04__testmultiplegenomes.RAST.CDS.1294 and Paraburkholderia_fungorum_MAG_04__testmultiplegenomes.RAST.CDS.5963 and Paraburkholderia_fungorum_MAG_04__testmultiplegenomes.RAST.CDS.4209 and Paraburkholderia_fungorum_MAG_04__testmultiplegenomes.RAST.CDS.1631 and Paraburkholderia_fungorum_MAG_04__testmultiplegenomes.RAST.CDS.5999 and Paraburkholderia_fungorum_MAG_04__testmultiplegenomes.RAST.CDS.4227 and Paraburkholderia_fungorum_MAG_04__testmultiplegenomes.RAST.CDS.286 and Paraburkholderia_fungorum_MAG_04__testmultiplegenomes.RAST.CDS.4222 and Paraburkholderia_fungorum_MAG_04__testmultiplegenomes.RAST.CDS.5966 and (Paraburkholderia_fungorum_MAG_04__testmultiplegenomes.RAST.CDS.2001 or Paraburkholderia_fungorum_MAG_04__testmultiplegenomes.RAST.CDS.1764) and Paraburkholderia_fungorum_MAG_04__testmultiplegenomes.RAST.CDS.4232 and Paraburkholderia_fungorum_MAG_04__testmultiplegenomes.RAST.CDS.178 and Paraburkholderia_fungorum_MAG_04__testmultiplegenomes.RAST.CDS.1114 and Paraburkholderia_fungorum_MAG_04__testmultiplegenomes.RAST.CDS.1113 and Paraburkholderia_fungorum_MAG_04__testmultiplegenomes.RAST.CDS.4231 and Paraburkholderia_fungorum_MAG_04__testmultiplegenomes.RAST.CDS.4216 and (Paraburkholderia_fungorum_MAG_04__testmultiplegenomes.RAST.CDS.1627 or Paraburkholderia_fungorum_MAG_04__testmultiplegenomes.RAST.CDS.8266) and Paraburkholderia_fungorum_MAG_04__testmultiplegenomes.RAST.CDS.4226 and Paraburkholderia_fungorum_MAG_04__testmultiplegenomes.RAST.CDS.4213 and Paraburkholderia_fungorum_MAG_04__testmultiplegenomes.RAST.CDS.7533 and Paraburkholderia_fungorum_MAG_04__testmultiplegenomes.RAST.CDS.4135 and Paraburkholderia_fungorum_MAG_04__testmultiplegenomes.RAST.CDS.4219 and Paraburkholderia_fungorum_MAG_04__testmultiplegenomes.RAST.CDS.3974 and (Paraburkholderia_fungorum_MAG_04__testmultiplegenomes.RAST.CDS.4602 or Paraburkholderia_fungorum_MAG_04__testmultiplegenomes.RAST.CDS.2104) and Paraburkholderia_fungorum_MAG_04__testmultiplegenomes.RAST.CDS.292 and Paraburkholderia_fungorum_MAG_04__testmultiplegenomes.RAST.CDS.2224 and Paraburkholderia_fungorum_MAG_04__testmultiplegenomes.RAST.CDS.1632 and Paraburkholderia_fungorum_MAG_04__testmultiplegenomes.RAST.CDS.1629 and Paraburkholderia_fungorum_MAG_04__testmultiplegenomes.RAST.CDS.1630 and Paraburkholderia_fungorum_MAG_04__testmultiplegenomes.RAST.CDS.5581 and Paraburkholderia_fungorum_MAG_04__testmultiplegenomes.RAST.CDS.8800 and Paraburkholderia_fungorum_MAG_04__testmultiplegenomes.RAST.CDS.4208 and Paraburkholderia_fungorum_MAG_04__testmultiplegenomes.RAST.CDS.4214 and Paraburkholderia_fungorum_MAG_04__testmultiplegenomes.RAST.CDS.1297 and Paraburkholderia_fungorum_MAG_04__testmultiplegenomes.RAST.CDS.4235 and Paraburkholderia_fungorum_MAG_04__testmultiplegenomes.RAST.CDS.5967 and Paraburkholderia_fungorum_MAG_04__testmultiplegenomes.RAST.CDS.379 and Paraburkholderia_fungorum_MAG_04__testmultiplegenomes.RAST.CDS.8734 and Paraburkholderia_fungorum_MAG_04__testmultiplegenomes.RAST.CDS.4215 and Paraburkholderia_fungorum_MAG_04__testmultiplegenomes.RAST.CDS.4207 and Paraburkholderia_fungorum_MAG_04__testmultiplegenomes.RAST.CDS.4212 and Paraburkholderia_fungorum_MAG_04__testmultiplegenomes.RAST.CDS.4220 and Paraburkholderia_fungorum_MAG_04__testmultiplegenomes.RAST.CDS.2843 and Paraburkholderia_fungorum_MAG_04__testmultiplegenomes.RAST.CDS.4221 and Paraburkholderia_fungorum_MAG_04__testmultiplegenomes.RAST.CDS.4037 and Paraburkholderia_fungorum_MAG_04__testmultiplegenomes.RAST.CDS.2903 and Paraburkholderia_fungorum_MAG_04__testmultiplegenomes.RAST.CDS.4223 and Paraburkholderia_fungorum_MAG_04__testmultiplegenomes.RAST.CDS.8788 and Paraburkholderia_fungorum_MAG_04__testmultiplegenomes.RAST.CDS.2931 and Paraburkholderia_fungorum_MAG_04__testmultiplegenomes.RAST.CDS.4233 and Paraburkholderia_fungorum_MAG_04__testmultiplegenomes.RAST.CDS.4217 and Paraburkholderia_fungorum_MAG_04__testmultiplegenomes.RAST.CDS.4218 and Paraburkholderia_fungorum_MAG_04__testmultiplegenomes.RAST.CDS.1295 and Paraburkholderia_fungorum_MAG_04__testmultiplegenomes.RAST.CDS.381 and Paraburkholderia_fungorum_MAG_04__testmultiplegenomes.RAST.CDS.8799 and Paraburkholderia_fungorum_MAG_04__testmultiplegenomes.RAST.CDS.401 and Paraburkholderia_fungorum_MAG_04__testmultiplegenomes.RAST.CDS.4230 and Paraburkholderia_fungorum_MAG_04__testmultiplegenomes.RAST.CDS.7491 and Paraburkholderia_fungorum_MAG_04__testmultiplegenomes.RAST.CDS.1153 and Paraburkholderia_fungorum_MAG_04__testmultiplegenomes.RAST.CDS.293 and Paraburkholderia_fungorum_MAG_04__testmultiplegenomes.RAST.CDS.1259 and Paraburkholderia_fungorum_MAG_04__testmultiplegenomes.RAST.CDS.3970) or Paraburkholderia_fungorum_MAG_04__testmultiplegenomes.RAST.CDS.1998 or Paraburkholderia_fungorum_MAG_04__testmultiplegenomes.RAST.CDS.6316 or Paraburkholderia_fungorum_MAG_04__testmultiplegenomes.RAST.CDS.285 or Paraburkholderia_fungorum_MAG_04__testmultiplegenomes.RAST.CDS.288 | -
DNA replication | → dnarep | cytosol | - | (Paraburkholderia_fungorum_MAG_04__testmultiplegenomes.RAST.CDS.4840 or Paraburkholderia_fungorum_MAG_04__testmultiplegenomes.RAST.CDS.4084) or (Paraburkholderia_fungorum_MAG_04__testmultiplegenomes.RAST.CDS.5583 and Paraburkholderia_fungorum_MAG_04__testmultiplegenomes.RAST.CDS.7524 and Paraburkholderia_fungorum_MAG_04__testmultiplegenomes.RAST.CDS.6615 and Paraburkholderia_fungorum_MAG_04__testmultiplegenomes.RAST.CDS.2899 and Paraburkholderia_fungorum_MAG_04__testmultiplegenomes.RAST.CDS.7262 and Paraburkholderia_fungorum_MAG_04__testmultiplegenomes.RAST.CDS.4905 and Paraburkholderia_fungorum_MAG_04__testmultiplegenomes.RAST.CDS.227 and (Paraburkholderia_fungorum_MAG_04__testmultiplegenomes.RAST.CDS.1683 or Paraburkholderia_fungorum_MAG_04__testmultiplegenomes.RAST.CDS.5997) and Paraburkholderia_fungorum_MAG_04__testmultiplegenomes.RAST.CDS.2597 and Paraburkholderia_fungorum_MAG_04__testmultiplegenomes.RAST.CDS.3782 and Paraburkholderia_fungorum_MAG_04__testmultiplegenomes.RAST.CDS.5585 and Paraburkholderia_fungorum_MAG_04__testmultiplegenomes.RAST.CDS.5584 and (Paraburkholderia_fungorum_MAG_04__testmultiplegenomes.RAST.CDS.1250 or Paraburkholderia_fungorum_MAG_04__testmultiplegenomes.RAST.CDS.1251) and Paraburkholderia_fungorum_MAG_04__testmultiplegenomes.RAST.CDS.6287) or Paraburkholderia_fungorum_MAG_04__testmultiplegenomes.RAST.CDS.6235 or Paraburkholderia_fungorum_MAG_04__testmultiplegenomes.RAST.CDS.2871 or Paraburkholderia_fungorum_MAG_04__testmultiplegenomes.RAST.CDS.9155 | -
RNA transcription | → rnatrans | cytosol | - | (Paraburkholderia_fungorum_MAG_04__testmultiplegenomes.RAST.CDS.290 or Paraburkholderia_fungorum_MAG_04__testmultiplegenomes.RAST.CDS.289) and Paraburkholderia_fungorum_MAG_04__testmultiplegenomes.RAST.CDS.4234 and Paraburkholderia_fungorum_MAG_04__testmultiplegenomes.RAST.CDS.4054 and (Paraburkholderia_fungorum_MAG_04__testmultiplegenomes.RAST.CDS.9252 or Paraburkholderia_fungorum_MAG_04__testmultiplegenomes.RAST.CDS.9156) and Paraburkholderia_fungorum_MAG_04__testmultiplegenomes.RAST.CDS.5527 and Paraburkholderia_fungorum_MAG_04__testmultiplegenomes.RAST.CDS.5580 and Paraburkholderia_fungorum_MAG_04__testmultiplegenomes.RAST.CDS.3597 and (Paraburkholderia_fungorum_MAG_04__testmultiplegenomes.RAST.CDS.289 or Paraburkholderia_fungorum_MAG_04__testmultiplegenomes.RAST.CDS.290) | -
cyclic bis3 5diguanylate 3 guanylylhydrolase | H2O + cdiGMP ⇌ H+ + 5'-Phosphoguanylyl(3'->5')guanosine | cytosol | 3.1.4.52 | Paraburkholderia_fungorum_MAG_04__testmultiplegenomes.RAST.CDS.8190 | -
4 amino 4 deoxy alpha L arabinopyranosyl ditrans octacis undecaprenyl phosphate lipid IVA 4 amino 4 deoxy beta L arabinopyranosyltransferase | 2,3,2'3'-Tetrakis(beta-hydroxymyristoyl)-D-glucosaminyl-1,6-beta-D-glucosamine 1,4'-bisphosphate + Undecaprenyl phosphate alpha-L-Ara4N ⇌ (2Z,6Z,10Z,14Z,18Z,22Z,26Z,30Z,34E,38E)-3,7,11,15,19,23,27,31,35,39,43-undecamethyltetratetraconta-2,6,10,14,18,22,26,30,34,38,42-undecaen-1-yl phosphate + Lipid IIA | cytosol | 2.4.2.43 | Paraburkholderia_fungorum_MAG_04__testmultiplegenomes.RAST.CDS.1279 | -
hydrogen ferredoxin oxidoreductase | 2 H+ + 2 Reduced ferredoxin ⇌ Hydrogen + 2 Oxidized ferredoxin | cytosol | 1.12.7.2, 1.12.99.- | Paraburkholderia_fungorum_MAG_04__testmultiplegenomes.RAST.CDS.5877 or Paraburkholderia_fungorum_MAG_04__testmultiplegenomes.RAST.CDS.7957 or Paraburkholderia_fungorum_MAG_04__testmultiplegenomes.RAST.CDS.4091 or Paraburkholderia_fungorum_MAG_04__testmultiplegenomes.RAST.CDS.4090 | -
3 indol 3 ylpyruvate ferredoxin oxidoreductase decarboxylating CoA indole acetylating | CoA + Oxidized ferredoxin + Indolepyruvate ⇌ CO2 + Reduced ferredoxin + S-2-(indol-3-yl)acetyl-CoA | cytosol | 1.2.7.8 | Paraburkholderia_fungorum_MAG_04__testmultiplegenomes.RAST.CDS.2309 or Paraburkholderia_fungorum_MAG_04__testmultiplegenomes.RAST.CDS.5136 or Paraburkholderia_fungorum_MAG_04__testmultiplegenomes.RAST.CDS.5269 or Paraburkholderia_fungorum_MAG_04__testmultiplegenomes.RAST.CDS.5107 | -
Ferredoxin NADP plus oxidoreductase | H+ + NADP+ + Reduced ferredoxin → NADPH + Oxidized ferredoxin | cytosol | 1.18.1.2 | Paraburkholderia_fungorum_MAG_04__testmultiplegenomes.RAST.CDS.4937 | -
biotin carboxyl carrier protein carbon dioxide ligase ADP forming | ATP + Bicarbonate + Holocarboxylase (biotin covalent bound to Lys residue of apoC) → H+ + ADP + Phosphate + Apocarboxylase (Lys residue) | cytosol | 6.3.4.14 | Paraburkholderia_fungorum_MAG_04__testmultiplegenomes.RAST.CDS.607 and Paraburkholderia_fungorum_MAG_04__testmultiplegenomes.RAST.CDS.606 | -
Acetyl CoA carbon dioxide ligase ADP forming | Acetyl-CoA + Apocarboxylase (Lys residue) → Malonyl CoA + Holocarboxylase (biotin covalent bound to Lys residue of apoC) | cytosol | 6.4.1.2 | Paraburkholderia_fungorum_MAG_04__testmultiplegenomes.RAST.CDS.9090 and Paraburkholderia_fungorum_MAG_04__testmultiplegenomes.RAST.CDS.1999 | -